Valine, leucine and isoleucine biosynthesis in unclassified Anaerostipes (metagenomic species pangenome msp_1906)
Subsystem of Gut microbiome atlas model msp_1906, a genome-scale metabolic model of unclassified Anaerostipes (metagenomic species pangenome msp_1906). It holds 7 reactions.
The model file names no subsystems; reactions are grouped by the subsystem or pathway that their identifiers have in BiGG, VMH, KEGG or MetaCyc, so a group may be only a fragment of its pathway.

1. 3-Carboxy-3-hydroxy-4-methylpentanoate 3-methyl-2-oxobutanoate-lyase, EC 2.3.3.13, 4.1.3.12
   H2O + Acetyl-CoA + 3-Methyl-2-oxobutanoate => CoA + H+ + 2-Isopropylmalate  (cytosol)

2. 2-Isopropylmalate hydro-lyase, EC 4.2.1.33
   2-Isopropylmalate <=> H2O + 2-Isopropylmaleate  (cytosol)

3. 3-Isopropylmalate hydro-lyase, EC 4.2.1.33
   3-Isopropylmalate <=> H2O + 2-Isopropylmaleate  (cytosol)

4. (R)-2-Methylmalate hydro-lyase, EC 4.2.1.35
   D-Citramalate <=> H2O + Citraconate  (cytosol)

5. rxn02751
   H2O + Citraconate <=> D-erythro-3-Methylmalate  (cytosol)

6. (R)-2,3-Dihydroxy-3-methylpentanoate hydro-lyase, EC 4.2.1.9
   2,3-Dihydroxy-3-methylvalerate => H2O + 3MOP  (cytosol)

7. 2-aceto-2-hydroxybutanoate synthase, EC 4.1.3.18
   Pyruvate + H+ + 2-Oxobutyrate => CO2 + 2-Aceto-2-hydroxybutanoate  (cytosol)